Glutathione metabolism in Pseudarthrobacter equi

Class: Sulfur metabolism. Proteins placed by automatic annotation (unreviewed entries).

Member: glutathione gamma-glutamate hydrolase (EC 3.4.19.13); gamma-glutamyltransferase (EC 2.3.2.2). Genes: SAMN04489743_0113 (A0A1H1SCB6)
  an S-substituted glutathione + H2O = an S-substituted L-cysteinylglycine + L-glutamate [RHEA:59468]
  glutathione + H2O = L-cysteinylglycine + L-glutamate [RHEA:28807]
  an N-terminal (5-L-glutamyl)-[peptide] + an alpha-amino acid = 5-L-glutamyl amino acid + an N-terminal L-alpha-aminoacyl-[peptide] [RHEA:23904]
